# Valine, leucine and isoleucine degradation - Cedecea lapagei
KEGG pathway clap00280
Organism: Cedecea lapagei (Prokaryotes > Bacteria > Enterobacteria > Cedecea)
Genes are placed on KEGG's reference pathway by orthology. The organism may not use every step.
Class: Metabolism > Amino acid metabolism

[Reactions]
L-Leucine <=> 4-Methyl-2-oxopentanoate. L-Leucine + 2-Oxoglutarate <=> 4-Methyl-2-oxopentanoate + L-Glutamate (R01090, EC 2.6.1.42). Catalysed by branched-chain amino acid aminotransferase: ilvE (NCTC11466_04455).
Enzyme N6-(dihydrolipoyl)lysine => Enzyme N6-(lipoyl)lysine. Enzyme N6-(dihydrolipoyl)lysine + NAD+ <=> Enzyme N6-(lipoyl)lysine + NADH + H+ (R07618, EC 1.8.1.4). Catalysed by dihydrolipoyl dehydrogenase: lpdA (NCTC11466_03805).
Propanoyl-CoA => (S)-Methylmalonyl-CoA. ATP + Propanoyl-CoA + HCO3- <=> ADP + Orthophosphate + (S)-Methylmalonyl-CoA (R01859, EC 6.4.1.3). Catalysed by acetyl-CoA/propionyl-CoA/long-chain acyl-CoA carboxylase, biotin carboxylase, biotin carboxyl carrier protein: accC_2 (NCTC11466_01217).
2-Methylbut-2-enoyl-CoA => (2S,3S)-3-Hydroxy-2-methylbutanoyl-CoA. (2S,3S)-3-Hydroxy-2-methylbutanoyl-CoA <=> 2-Methylbut-2-enoyl-CoA + H2O (R04204, EC 4.2.1.17). Catalysed by 3-hydroxyacyl-CoA dehydrogenase / enoyl-CoA hydratase / 3-hydroxybutyryl-CoA epimerase: fadJ (NCTC11466_01253); 3-hydroxyacyl-CoA dehydrogenase / enoyl-CoA hydratase / 3-hydroxybutyryl-CoA epimerase / enoyl-CoA isomerase: fadB (NCTC11466_04383).
(2S,3S)-3-Hydroxy-2-methylbutanoyl-CoA <=> 2-Methylacetoacetyl-CoA. (2S,3S)-3-Hydroxy-2-methylbutanoyl-CoA + NAD+ <=> 2-Methylacetoacetyl-CoA + NADH + H+ (R04203, EC 1.1.1.35). Catalysed by 3-hydroxyacyl-CoA dehydrogenase / enoyl-CoA hydratase / 3-hydroxybutyryl-CoA epimerase: fadJ; 3-hydroxyacyl-CoA dehydrogenase / enoyl-CoA hydratase / 3-hydroxybutyryl-CoA epimerase / enoyl-CoA isomerase: fadB.
2-Methylacetoacetyl-CoA => Propanoyl-CoA + Acetyl-CoA. Propanoyl-CoA + Acetyl-CoA <=> CoA + 2-Methylacetoacetyl-CoA (R00927, EC 2.3.1.16). Catalysed by acetyl-CoA acyltransferase: fadI (NCTC11466_01252), fadA (NCTC11466_04384).
Acetyl-CoA <=> Acetoacetyl-CoA. 2 Acetyl-CoA <=> CoA + Acetoacetyl-CoA (R00238, EC 2.3.1.16). Catalysed by acetyl-CoA acyltransferase: fadI, fadA.
2-Methylprop-2-enoyl-CoA => (S)-3-Hydroxyisobutyryl-CoA. 2-Methylprop-2-enoyl-CoA + H2O <=> (S)-3-Hydroxyisobutyryl-CoA (R04224, EC 4.2.1.17). Catalysed by 3-hydroxyacyl-CoA dehydrogenase / enoyl-CoA hydratase / 3-hydroxybutyryl-CoA epimerase: fadJ; 3-hydroxyacyl-CoA dehydrogenase / enoyl-CoA hydratase / 3-hydroxybutyryl-CoA epimerase / enoyl-CoA isomerase: fadB.
(S)-Methylmalonate semialdehyde => Methylmalonate. (S)-Methylmalonate semialdehyde + NAD+ + H2O <=> Methylmalonate + NADH + H+ (R03869, EC 1.2.1.3). Catalysed by aldehyde dehydrogenase (NAD+): NCTC11466_02362.
3-Methylcrotonyl-CoA <=> 3-Hydroxyisovaleryl-CoA. 3-Hydroxyisovaleryl-CoA <=> 3-Methylcrotonyl-CoA + H2O (R04137, EC 4.2.1.17). Catalysed by 3-hydroxyacyl-CoA dehydrogenase / enoyl-CoA hydratase / 3-hydroxybutyryl-CoA epimerase: fadJ; 3-hydroxyacyl-CoA dehydrogenase / enoyl-CoA hydratase / 3-hydroxybutyryl-CoA epimerase / enoyl-CoA isomerase: fadB.
L-Valine <=> 3-Methyl-2-oxobutanoic acid. L-Valine + 2-Oxoglutarate <=> 3-Methyl-2-oxobutanoic acid + L-Glutamate (R01214, EC 2.6.1.42). Catalysed by branched-chain amino acid aminotransferase: ilvE.
2-Methyl-3-oxopropanoate => Propanoyl-CoA. 2-Methyl-3-oxopropanoate + CoA + NAD+ <=> Propanoyl-CoA + CO2 + NADH + H+ (R00922, EC 1.2.1.27). Catalysed by malonate-semialdehyde dehydrogenase (acetylating) / methylmalonate-semialdehyde dehydrogenase: mmsA_2 (NCTC11466_00554).
L-Isoleucine <=> (S)-3-Methyl-2-oxopentanoic acid. L-Isoleucine + 2-Oxoglutarate <=> (S)-3-Methyl-2-oxopentanoic acid + L-Glutamate (R02199, EC 2.6.1.42). Catalysed by branched-chain amino acid aminotransferase: ilvE.
